# Phenylalanine metabolism - Tepidiforma bonchosmolovskayae
KEGG pathway tbh00360
Organism: Tepidiforma bonchosmolovskayae (Prokaryotes > Bacteria > Chloroflexota > Tepidiforma)
Projected from a reference pathway through KEGG orthologs, so not all of it need apply to this organism.
Class: Metabolism > Amino acid metabolism

[Reactions]
- trans-Cinnamate => cis-3-(3-Carboxyethenyl)-3,5-cyclohexadiene-1,2-diol. trans-Cinnamate + Oxygen + NADH + H+ <=> cis-3-(3-Carboxyethenyl)-3,5-cyclohexadiene-1,2-diol + NAD+ (R06783, EC 1.14.12.19). Catalysed by 3-phenylpropionate/trans-cinnamate dioxygenase ferredoxin component: Tbon_02050.
- 2-(1,2-Epoxy-1,2-dihydrophenyl)acetyl-CoA <=> 2-Oxepin-2(3H)-ylideneacetyl-CoA (R09837, EC 5.3.3.18). Catalysed by 2-(1,2-epoxy-1,2-dihydrophenyl)acetyl-CoA isomerase: Tbon_04390, Tbon_04660, Tbon_04835, Tbon_05885, Tbon_06395, Tbon_08515, Tbon_12580.
- 3-Oxo-5,6-dehydrosuberyl-CoA => 5-Carboxy-2-pentenoyl-CoA. 3-Oxo-5,6-dehydrosuberyl-CoA + CoA <=> 5-Carboxy-2-pentenoyl-CoA + Acetyl-CoA (R09839, EC 2.3.1.223). Catalysed by 2-(1,2-epoxy-1,2-dihydrophenyl)acetyl-CoA isomerase: Tbon_04390, Tbon_04660, Tbon_04835, Tbon_05885, Tbon_06395, Tbon_08515, Tbon_12580.
- (3S)-3-Hydroxyadipyl-CoA => 3-Oxoadipyl-CoA. (3S)-3-Hydroxyadipyl-CoA + NAD+ <=> 3-Oxoadipyl-CoA + NADH + H+ (R06941, EC 1.1.1.157). Catalysed by 3-hydroxybutyryl-CoA dehydrogenase: Tbon_06895, Tbon_13420.
- Phenylpropanoate => cis-3-(Carboxy-ethyl)-3,5-cyclo-hexadiene-1,2-diol. Phenylpropanoate + Oxygen + NADH + H+ <=> cis-3-(Carboxy-ethyl)-3,5-cyclo-hexadiene-1,2-diol + NAD+ (R06782, EC 1.14.12.19). Catalysed by 3-phenylpropionate/trans-cinnamate dioxygenase ferredoxin component: Tbon_02050.
- Phenylpyruvate <=> L-Phenylalanine. L-Phenylalanine + 2-Oxoglutarate <=> Phenylpyruvate + L-Glutamate (R00694, EC 2.6.1.9). Catalysed by histidinol-phosphate aminotransferase: hisC (Tbon_12405).
- L-Phenylalanine => Phenylpyruvate. L-Phenylalanine + H2O + Oxygen <=> Phenylpyruvate + Ammonia + Hydrogen peroxide (R00689, EC 1.4.3.2). Catalysed by L-amino-acid oxidase: Tbon_06950.
- L-Phenylalanine => 2-Phenylacetamide. L-Phenylalanine + Oxygen <=> 2-Phenylacetamide + CO2 (R00698, EC 1.11.1.21). Catalysed by catalase-peroxidase: katG (Tbon_06265).
